A KEGG organism pathway
Organism: Pseudanabaena galeata (Prokaryotes > Bacteria > Cyanobacteriota > Pseudanabaena)
The steps and any description are KEGG's general ones. This genome's genes are matched to them by orthology.

Reaction sequence 1 (genes listed for only part of it)
Step 1: Formaldehyde => Glycerone. Reaction R01440. No gene is listed for this step.
Step 2: Glycerone => Glycerone phosphate. Reaction R01011. No gene is listed for this step.
Step 3: Glycerone phosphate <=> D-Fructose 1,6-bisphosphate. D-Fructose 1,6-bisphosphate <=> Glycerone phosphate + D-Glyceraldehyde 3-phosphate (R01068, EC 4.1.2.13). Catalysed by fructose-bisphosphate aldolase, class II: fba (OA858_03275).
Step 4: D-Fructose 1,6-bisphosphate => D-Fructose 6-phosphate. D-Fructose 1,6-bisphosphate + H2O <=> D-Fructose 6-phosphate + Orthophosphate (R00762, EC 3.1.3.11). Catalysed by fructose-1,6-bisphosphatase I: fbp (OA858_03325); fructose-1,6-bisphosphatase II / sedoheptulose-1,7-bisphosphatase: glpX (OA858_06370).

Further reactions
* Glycine => L-Serine. 5,10-Methylenetetrahydrofolate + Glycine + H2O <=> Tetrahydrofolate + L-Serine (R00945, EC 2.1.2.1). Catalysed by glycine hydroxymethyltransferase: OA858_01035.
* 2-Phospho-D-glycerate <=> Phosphoenolpyruvate. 2-Phospho-D-glycerate <=> Phosphoenolpyruvate + H2O (R00658, EC 4.2.1.11). Catalysed by enolase 1/2/3: eno (OA858_21575).
* Phosphoenolpyruvate => Oxaloacetate. Orthophosphate + Oxaloacetate <=> H2O + Phosphoenolpyruvate + CO2 (R00345, EC 4.1.1.31). Catalysed by phosphoenolpyruvate carboxylase: ppc (OA858_16590).
* Oxaloacetate => (S)-Malate. (S)-Malate + NAD+ <=> Oxaloacetate + NADH + H+ (R00342, EC 1.1.1.37). Catalysed by malate dehydrogenase: mdh (OA858_21595).
* Acetate <=> Acetyl phosphate. ATP + Acetate <=> ADP + Acetyl phosphate (R00315, EC 2.7.2.1). Catalysed by acetate kinase: OA858_18880.
* Acetate <=> Acetyl-CoA. ATP + Acetate + CoA <=> AMP + Diphosphate + Acetyl-CoA (R00235, EC 6.2.1.1). Catalysed by acetyl-CoA synthetase: acs (OA858_07855).
* (2R)-O-Phospho-3-sulfolactate => (2R)-3-Sulfolactate. (2R)-O-Phospho-3-sulfolactate + H2O <=> (2R)-3-Sulfolactate + Orthophosphate (R05789, EC 3.1.3.71). Catalysed by 2-phosphosulfolactate phosphatase: OA858_13700.
* (2R)-3-Sulfolactate => 3-Sulfopyruvate. (2R)-3-Sulfolactate + NAD+ <=> 3-Sulfopyruvate + NADH + H+ (R07136, EC 1.1.1.37). Catalysed by malate dehydrogenase: mdh.
* D-Fructose 6-phosphate => D-Fructose 1,6-bisphosphate. ATP + D-Fructose 6-phosphate <=> ADP + D-Fructose 1,6-bisphosphate (R00756, EC 2.7.1.11). Catalysed by ATP-dependent phosphofructokinase / diphosphate-dependent phosphofructokinase: OA858_13760.
* 3-Phospho-D-glycerate => 3-Phosphonooxypyruvate. 3-Phospho-D-glycerate + NAD+ <=> 3-Phosphonooxypyruvate + NADH + H+ (R01513, EC 1.1.1.95). Catalysed by D-3-phosphoglycerate dehydrogenase / 2-oxoglutarate reductase: OA858_20545, serA (OA858_21300).
* L-Serine => 5,10-Methylenetetrahydromethanopterin. L-Serine + 5,6,7,8-Tetrahydromethanopterin <=> 5,10-Methylenetetrahydromethanopterin + Glycine + H2O (R09099, EC 2.1.2.1). Catalysed by glycine hydroxymethyltransferase: OA858_01035.
* 2-Phospho-D-glycerate <=> 3-Phospho-D-glycerate (R01518, EC 5.4.2.12). Catalysed by 2,3-bisphosphoglycerate-independent phosphoglycerate mutase: gpmI (OA858_01380).
* Pyruvate => Phosphoenolpyruvate. ATP + Pyruvate + H2O <=> AMP + Phosphoenolpyruvate + Orthophosphate (R00199, EC 2.7.9.2). Catalysed by pyruvate, water dikinase: ppsA (OA858_04895).
* S-(Hydroxymethyl)glutathione => S-Formylglutathione. S-(Hydroxymethyl)glutathione + NAD+ <=> S-Formylglutathione + NADH + H+ (R06983, EC 1.1.1.284). Catalysed by S-(hydroxymethyl)glutathione dehydrogenase / alcohol dehydrogenase: OA858_17670.

Compounds on the reference map, across all species
CO2; Pyruvate; Acetyl-CoA; Acetate; Oxaloacetate; Glycine; Glyoxylate; Formate; L-Serine; Formaldehyde; Phosphoenolpyruvate; L-Tyrosine; D-Fructose 6-phosphate; Tetrahydrofolate; Glycerone phosphate; D-Glyceraldehyde 3-phosphate; Methanol; 5,10-Methylenetetrahydrofolate; (S)-Malate; Hydroxypyruvate; Glycerone; 3-Phospho-D-glycerate; D-Ribulose 5-phosphate; Methylamine; Acetyl phosphate; D-Xylulose 5-phosphate; CO; D-Glycerate; 2-Oxoadipate; D-Fructose 1,6-bisphosphate; Tyramine; Dimethylamine; Trimethylamine; Sulfoacetaldehyde; 2-Phospho-D-glycerate; Methanofuran; Coenzyme F420; Formylmethanofuran; O-Phospho-L-serine; S-Formylglutathione; N-Methyl-L-glutamate; Reduced coenzyme F420; Trimethylamine N-oxide; 5,6,7,8-Tetrahydromethanopterin; 5-Formyl-5,6,7,8-tetrahydromethanopterin; Methane; 3-Phosphonooxypyruvate; Coenzyme M; 2-(Methylthio)ethanesulfonate; 5,10-Methenyltetrahydromethanopterin; L-Malyl-CoA; 5,10-Methylenetetrahydromethanopterin; 5-Methyl-5,6,7,8-tetrahydromethanopterin; Coenzyme B; 5-Amino-6-(1-D-ribitylamino)uracil; Coenzyme M 7-mercaptoheptanoylthreonine-phosphate heterodisulfide; 3-Sulfopyruvate; D-arabino-Hex-3-ulose 6-phosphate; (2R)-O-Phospho-3-sulfolactate; (2R)-3-Sulfolactate; S-(Hydroxymethyl)glutathione; (R)-(Homo)2-citrate; 2-Oxopimelate; 2-Oxosuberate; 7-Oxoheptanoic acid; 7-Mercaptoheptanoic acid; 7-Mercaptoheptanoylthreonine; (-)-threo-Iso(homo)2-citrate; (R)-(Homo)3-citrate; (-)-threo-Iso(homo)3-citrate; 5-Methyl-H4SPT; Tetrahydrosarcinapterin; Coenzyme F420-3; Coenzyme F420-1; Coenzyme F420-0; 7,8-Didemethyl-8-hydroxy-5-deazariboflavin; (2S)-Lactyl-2-diphospho-5'-guanosine; (2S)-2-Phospholactate; cis-(Homo)2-aconitate; cis-(Homo)3-aconitate; gamma-Glutamyltyramine; (5-Formylfuran-3-yl)methyl phosphate; [5-(Aminomethyl)furan-3-yl]methyl phosphate; [5-(Aminomethyl)furan-3-yl]methyl diphosphate; (4-{4-[2-(gamma-L-Glutamylamino)ethyl]phenoxymethyl}furan-2-yl)methanamine; 5-Amino-5-(4-hydroxybenzyl)-6-(D-ribitylimino)-5,6-dihydrouracil; Dehydro coenzyme F420-0; Enolpyruvoyl-2-diphospho-5'-guanosine

Name of this pathway: Methane metabolism - Pseudanabaena galeata
KEGG pathway pgx00680
Class: Metabolism > Energy metabolism

Methane is metabolized principally by methanotrophs and methanogens in the global carbon cycle. Methanotrophs consume methane as the only source of carbon, while methanogens produce methane as a metabolic byproduct. Methylotrophs, which are microorganisms that can obtain energy for growth by oxidizing one-carbon compounds, such as methanol and methane, are situated between methanotrophs and methanogens. Methanogens can obtain energy for growth by converting a limited number of substrates to methane under anaerobic conditions. Three types of methanogenic pathways are known: CO2 to methane, methanol to methane, and acetate to methane. Methanogens use 2-mercaptoethanesulfonate (CoM; coenzyme M) as the terminal methyl carrier in methanogenesis and have four enzymes for CoM biosynthesis. Coenzyme B-Coenzyme M heterodisulfide reductase (Hdr), requiring for the final reaction steps of methanogenic pathway, is divided into two types: cytoplasmic HdrABC in most methanogens and membrane-bound HdrED in Methanosarcina species. In methanotrophs and methyltrophs methane is oxidized to form formaldehyde, which is at the diverging point for further oxidation to CO2 for energy source and assimilation for biosynthesis. There are three pathways that convert formaldehyde to C2 or C3 compounds: serine pathway, ribulose monophosphate pathway, and xylulose monophosphate pathway. The first two pathways are found in prokaryotes and the third is found in yeast. As a special case of methylotrophs, various amines can be used as carbon sources in trimethylamine metabolism.

Related pathways
* Glycolysis / Gluconeogenesis; Pentose phosphate pathway; Glycine, serine and threonine metabolism; Lysine biosynthesis; Glyoxylate and dicarboxylate metabolism; Other carbon fixation pathways; Riboflavin metabolism; Folate biosynthesis; Nitrogen metabolism; Sulfur metabolism
